Organism: Chenopodium quinoa
Source: MapMan bin assignment (MapMan store resource 546)

Genes assigned to this bin (6):
aur62015337-ra, aur62016839-ra, aur62001760-ra, aur62010379-ra, aur62009546-ra, aur62040653-ra

MapMan bin: Protein homeostasis > ubiquitin-proteasome system > membrane-associated protein degradation > CDC48-NPL4-UFD1 chaperone complex > component UFD1
Identifier: 19.2.4.1.2
Parent bin: Protein homeostasis > ubiquitin-proteasome system > membrane-associated protein degradation > CDC48-NPL4-UFD1 chaperone complex
